Lipoprotein biosynthesis (diacylglyceryl transfer) in Nocardiopsis alborubida

Class: Protein modification. Proteins placed by automatic annotation (unreviewed entries).

Member: phosphatidylglycerol--prolipoprotein diacylglyceryl transferase (EC 2.5.1.145). Genes: lgt (HGB44_13285, A0A7X6MC98)
  L-cysteinyl-[prolipoprotein] + a 1,2-diacyl-sn-glycero-3-phospho-(1'-sn-glycerol) = an S-1,2-diacyl-sn-glyceryl-L-cysteinyl-[prolipoprotein] + sn-glycerol 1-phosphate + H(+) [RHEA:56712]
